A KEGG organism pathway
Organism: Glutamicibacter mishrai (Prokaryotes > Bacteria > Actinomycetota > Glutamicibacter)
Genes are placed on KEGG's reference pathway by orthology. The organism may not use every step.
Only part of this genome's gene assignments is listed here.

Reactions
  L-Methionine => S-Adenosyl-L-methionine. Orthophosphate + Diphosphate + S-Adenosyl-L-methionine <=> ATP + L-Methionine + H2O (R00177, EC 2.5.1.6). Catalysed by S-adenosylmethionine synthetase: metK (NMP99_08795).
  cis-beta-D-Glucosyl-2-hydroxycinnamate => cis-2-Hydroxycinnamate. cis-beta-D-Glucosyl-2-hydroxycinnamate + H2O <=> cis-2-Hydroxycinnamate + D-Glucose (R04998, EC 3.2.1.21). Catalysed by beta-glucosidase: NMP99_02510.

The pathway described above: Biosynthesis of various plant secondary metabolites - Glutamicibacter mishrai
KEGG pathway gmi00999
Class: Metabolism > Biosynthesis of other secondary metabolites
